Heme O biosynthesis in Pseudomonas nicosulfuronedens

Class: Porphyrin-containing compound metabolism. Proteins placed by automatic annotation (unreviewed entries).

Sub-pathway: heme O from protoheme
Step 1 of 1: heme o synthase (EC 2.5.1.141). Genes: cyoE (FAS41_29475, A0A5R9R886), cyoE (FAS41_01600, A0A5R9RDP0)
  heme b + (2E,6E)-farnesyl diphosphate + H2O = Fe(II)-heme o + diphosphate [RHEA:28070]
